One subsystem of AGORA2 Actinomyces oris T14V, a genome-scale metabolic model of Actinomyces oris T14V, version 2.01: 3 reactions and 5 genes.

1. raffinose hydrolyzing enzyme, EC 3.2.1.26
   Water + Raffinose → D-Fructose + Melibiose  (cytosol)
   Genes: Actinomyces_oris_T14V__.RAST.CDS.2152 or Actinomyces_oris_T14V__.RAST.CDS.258 or Actinomyces_oris_T14V__.RAST.CDS.2151 or Actinomyces_oris_T14V__.RAST.CDS.1266
   MetaNetX MNXR84097

2. a-galactosidase (melibiose), EC 3.2.1.22
   Water + Melibiose → D-Galactose + D-glucose  (cytosol)
   MetaNetX MNXR93706

3. sucrose hydrolyzing enzyme, EC 3.2.1.26
   Water + Sucrose → D-Fructose + D-glucose  (cytosol)
   Genes: Actinomyces_oris_T14V__.RAST.CDS.1809
   MetaNetX MNXR93687

Subsystem: Plant polysaccharide degradation